MapMan bin: Protein biosynthesis > ribosome biogenesis > large ribosomal subunit (LSU) > LSU processome > 60S ribosomal subunit cytoplasmic maturation > maturation factor (GDP1)
Species: Eragrostis curvula
Database: MapMan bin assignment (PLAZA 5.0)
Identifier: 17.1.2.2.3.7
Parent bin: Protein biosynthesis > ribosome biogenesis > large ribosomal subunit (LSU) > LSU processome > 60S ribosomal subunit cytoplasmic maturation

Genes assigned to this bin (1):
- EJB05_08204
